# Nutrient uptake > metal homeostasis > iron > long-distance iron transport

Organism: Oryza brachyantha
Source: MapMan bin assignment (PLAZA 5.0)

Nutrient uptake > metal homeostasis > iron > long-distance iron transport > ferric-citrate complex transporter (FRD) (3):
LOC102716350, LOC102704018, LOC102705239

Nutrient uptake > metal homeostasis > iron > long-distance iron transport > ferric cation chelator protein (FPN) (1):
- LOC102714748 (solute carrier family 40 member 1-like)

Nutrient uptake > metal homeostasis > iron > long-distance iron transport > metal chelator nicotianamine transporter (TCR) (4):
OB05G19800, LOC102719902, LOC102716320, LOC102711783

Identifier: 25.4.2.5
Parent bin: Nutrient uptake > metal homeostasis > iron
Child terms with annotated genes: Nutrient uptake > metal homeostasis > iron > long-distance iron transport > ferric-citrate complex transporter (FRD) (3); Nutrient uptake > metal homeostasis > iron > long-distance iron transport > ferric cation chelator protein (FPN) (1); Nutrient uptake > metal homeostasis > iron > long-distance iron transport > metal chelator nicotianamine transporter (TCR) (4)
